Cell wall organisation > cutin and suberin > cutin polyester biosynthesis > cutin synthase (DCR)
Setaria viridis, MapMan bin assignment (PLAZA 5.0)

Identifier: 21.9.5.3
Parent bin: Cell wall organisation > cutin and suberin > cutin polyester biosynthesis

Genes assigned to this bin (1):
- LOC117859529 (BAHD acyltransferase DCR)
